Organism: Tarenaya hassleriana
Source: MapMan bin assignment (PLAZA 5.0)

Genes assigned to this bin (1):
- THA.LOC104812307

MapMan bin: Lipid metabolism > glycerolipid biosynthesis > phosphatidate > lyso-glycerophospholipid acyltransferase
Identifier: 5.2.1.5
Parent bin: Lipid metabolism > glycerolipid biosynthesis > phosphatidate
